Organism: Advenella incenata. Proteins placed by automatic annotation (unreviewed entries).

Sub-pathway: pyridoxal 5'-phosphate from pyridoxine 5'-phosphate
Step 1 of 1: pyridoxal 5'-phosphate synthase (EC 1.4.3.5). Genes: pdxH (EV681_1487, A0A4V2FTW4)
  pyridoxine 5'-phosphate + O2 = pyridoxal 5'-phosphate + H2O2 [RHEA:15149]
  pyridoxamine 5'-phosphate + O2 + H2O = pyridoxal 5'-phosphate + H2O2 + NH4(+) [RHEA:15817]

Pathway: pyridoxal 5'-phosphate salvage (cofactor metabolism) in Advenella incenata.
